Aspartate biosynthesis I

Organism: Arabidopsis thaliana
Source: Plant Reactome R-ATH-1119281; GO: L-aspartate biosynthetic process (GO:0006532)

Inferred computationally, by protein orthology, from the curated rice pathway; names of forms and residue numbers follow that pathway's proteins.

Parent pathway: Amino acid biosynthesis

Steps:

Reaction 1: Aspartate aminotransferase
L-Glu + OA => L-Asp + 2OG
Location: cytosol
Catalysed by: aspartate transaminase, L-aspartate:2-oxoglutarate transaminase activity (EC 2.6.1.1)
Where:
  L-Glu = L-glutamate(1-)
  OA = oxaloacetate(2-)
  L-Asp = L-aspartate(1-)
  2OG = 2-oxoglutarate(2-)
  aspartate transaminase = any of ASP1, ASP5, ASP2, AAT
Follows, from another pathway: Asparaginase (in Asparagine degradation I)
Leads on, in another pathway, to: Formation of L-Asn catalyzed by asparagine synthase (in Asparagine biosynthesis)

Members (4): AAT, ASP1, ASP2, ASP5